EMBL GEMs Lysinimicrobium soli NBRC 109394: Pentose phosphate pathway
Organism: Lysinimicrobium soli NBRC 109394
10 reactions and 10 genes.
The model file names no subsystems; reactions are grouped by the subsystem or pathway that their identifiers have in BiGG, VMH, KEGG or MetaCyc, so a group may be only a fragment of its pathway.

reaction | equation | compartment | EC | gene rule | PMID
2-dehydro-3-deoxy-phosphogluconate aldolase | 2-Dehydro-3-deoxy-D-gluconate 6-phosphate => Glyceraldehyde 3-phosphate + Pyruvate | cytosol | 4.1.2.55 | WP_062464231.1 | -
Transaldolase | Glyceraldehyde 3-phosphate + Sedoheptulose 7-phosphate <=> D-Erythrose 4-phosphate + D-Fructose 6-phosphate | cytosol | 2.2.1.2 | WP_062465135.1 | -
Transketolase | D-Erythrose 4-phosphate + D-Xylulose 5-phosphate <=> D-Fructose 6-phosphate + Glyceraldehyde 3-phosphate | cytosol | 2.2.1.1 | WP_062464756.1 | -
Transketolase | Alpha-D-Ribose 5-phosphate + D-Xylulose 5-phosphate <=> Glyceraldehyde 3-phosphate + Sedoheptulose 7-phosphate | cytosol | 2.2.1.1 | WP_062464756.1 | -
Glucose 6-phosphate dehydrogenase | D-Glucose 6-phosphate + NADP+ <=> 6-phospho-D-glucono-1,5-lactone + H+ + NADPH | cytosol | 1.1.1.49 | WP_062464757.1 or WP_062465133.1 | -
6-phosphogluconolactonase | 6-phospho-D-glucono-1,5-lactone + H2O => 6-Phospho-D-gluconate + H+ | cytosol | 3.1.1.31 | WP_082104577.1 | -
Phosphogluconate dehydrogenase | 6-Phospho-D-gluconate + NADP+ => CO2 + NADPH + D-Ribulose 5-phosphate | cytosol | 1.1.1.44 | WP_062464537.1 or WP_062465132.1 | -
Ribulose 5-phosphate 3-epimerase | D-Ribulose 5-phosphate <=> D-Xylulose 5-phosphate | cytosol | 5.1.3.1 | WP_062464615.1 | -
Ribose-5-phosphate isomerase | Alpha-D-Ribose 5-phosphate <=> D-Ribulose 5-phosphate | cytosol | 5.3.1.6 | WP_062461125.1 | -
Glucose 6 phosphate isomerase | D-Glucose 6-phosphate <=> Beta D glucose 6 phosphate | cytosol | 5.3.1.9 | - | -

Genes: WP_062464231.1, WP_062464757.1, WP_062465133.1, WP_062464537.1, WP_062465132.1, WP_082104577.1, WP_062464615.1, WP_062461125.1, WP_062465135.1, WP_062464756.1